FMN biosynthesis in Mariniplasma anaerobium

Class: Cofactor biosynthesis. Proteins placed by automatic annotation (unreviewed entries).

Sub-pathway: FMN from riboflavin (ATP route)
Step 1 of 1: riboflavin kinase (EC 2.7.1.26); FAD synthase (EC 2.7.7.2). Genes: ribC (MPAN_008820, A0A7U9TKP3)
  riboflavin + ATP = FMN + ADP + H(+) [RHEA:14357]
  FMN + ATP + H(+) = FAD + diphosphate [RHEA:17237]
